Glycolysis in Limosilactobacillus equigenerosi DSM 18793 = JCM 14505

Class: Carbohydrate degradation. Proteins placed by automatic annotation (unreviewed entries).

Sub-pathway: D-glyceraldehyde 3-phosphate and glycerone phosphate from D-glucose
Step 2 of 4: glucose-6-phosphate isomerase (EC 5.3.1.9). Genes: pgi (FC21_GL000925, A0A0R1UV32)
  alpha-D-glucose 6-phosphate = beta-D-fructose 6-phosphate [RHEA:11816]

Sub-pathway: D-glyceraldehyde 3-phosphate from glycerone phosphate
Step 1 of 1: triose-phosphate isomerase (EC 5.3.1.1). Genes: tpiA (FC21_GL000294, A0A0R1UT42)
  D-glyceraldehyde 3-phosphate = dihydroxyacetone phosphate [RHEA:18585]

Sub-pathway: pyruvate from D-glyceraldehyde 3-phosphate
Step 2 of 5: phosphoglycerate kinase (EC 2.7.2.3). Genes: pgk (FC21_GL000958, A0A0R1UTX1)
  (2R)-3-phosphoglycerate + ATP = (2R)-3-phospho-glyceroyl phosphate + ADP [RHEA:14801]
Step 3 of 5: phosphoglycerate mutase (2,3-diphosphoglycerate-dependent) (EC 5.4.2.11); phosphoglycerate mutase (2,3-diphosphoglycerate-independent) (EC 5.4.2.12). Genes: gpmA (FC21_GL000218, A0A0R1UGU6), gpmA (FC21_GL001243, A0A0R1UTW7)
  (2R)-2-phosphoglycerate = (2R)-3-phosphoglycerate [RHEA:15901]
Step 4 of 5: phosphopyruvate hydratase (EC 4.2.1.11). Genes: eno (FC21_GL000957, A0A0R1UV70)
  (2R)-2-phosphoglycerate = phosphoenolpyruvate + H2O [RHEA:10164]
Step 5 of 5: pyruvate kinase (EC 2.7.1.40). Genes: FC21_GL000081 (A0A0R1UJ66)
  pyruvate + ATP = phosphoenolpyruvate + ADP + H(+) [RHEA:18157]
